Pathway: Non-homologous end-joining - Achromobacter mucicolens
KEGG pathway amui03450
Organism: Achromobacter mucicolens (Prokaryotes > Bacteria > Betaproteobacteria > Achromobacter)
Derived from the reference map by orthology, which does not show that the pathway is active here.
Only part of this genome's gene assignments is listed here.
Class: Genetic Information Processing > Replication and repair

Nonhomologous end joining (NHEJ) eliminates DNA double-strand breaks (DSBs) by direct ligation. NHEJ involves binding of the KU heterodimer to double-stranded DNA ends, recruitment of DNA-PKcs (MRX complex in yeast), processing of ends, and recruitment of the DNA ligase IV (LIG4)-XRCC4 complex, which brings about ligation. A recent study shows that bacteria accomplish NHEJ using just two proteins (Ku and DNA ligase), whereas eukaryotes require many factors. NHEJ repairs DSBs at all stages of the cell cycle, bringing about the ligation of two DNA DSBs without the need for sequence homology, and so is error-prone.

Genes:
  ligD (PE062_10220): bifunctional non-homologous end joining protein LigD [K01971; EC 6.5.1.1]
  PE062_10225: Ku protein [K10979]
